Organism: Candidatus Atelocyanobacterium thalassa isolate ALOHA. Proteins placed by automatic annotation (unreviewed entries).

Sub-pathway: biotin from 7,8-diaminononanoate
Step 1 of 2. Genes: UCYN_05330 (D3EP62)
  (7R,8S)-8-amino-7-(carboxyamino)nonanoate + ATP = (4R,5S)-dethiobiotin + ADP + phosphate + H(+) [RHEA:63684]

Pathway: biotin biosynthesis (cofactor biosynthesis) in Candidatus Atelocyanobacterium thalassa isolate ALOHA.
